Proline degradation in Delftia acidovorans SPH-1

Genome GCF_000018665.1 (Betaproteobacteria); 2 of 2 orthologous groups present.

- AdhE, Succinate-semialdehyde dehydrogenase (COG1012; EC 1.2.1.16): DACI_RS00495 (WP_012202039.1, 484 aa), DACI_RS00525 (WP_012202045.1, 485 aa), DACI_RS01235 (WP_012202186.1, 482 aa), DACI_RS01465 (WP_012202232.1, 477 aa), DACI_RS01670 (WP_012202272.1, 485 aa), DACI_RS04125 (WP_012202740.1, 552 aa), DACI_RS04875 (WP_012202892.1, 491 aa), DACI_RS04980 (WP_012202912.1, 512 aa), DACI_RS11730 (WP_012204266.1, 495 aa), DACI_RS16865 (WP_012205188.1, 502 aa), DACI_RS18580 (WP_012205523.1, 507 aa), DACI_RS24665 (WP_012206681.1, 477 aa), DACI_RS25530 (WP_012206849.1, 485 aa), DACI_RS25750 (WP_012206893.1, 483 aa), DACI_RS26305 (WP_012207004.1, 498 aa), DACI_RS28570 (WP_012207447.1, 507 aa), DACI_RS28900 (WP_012207514.1, 480 aa)
- PutA, Proline dehydrogenase (COG0506; EC 1.5.5.2): DACI_RS30015 (WP_012207738.1, 1345 aa)
